DUMP biosynthesis in Aquitalea aquatica

Class: Pyrimidine metabolism. Proteins placed by automatic annotation (unreviewed entries).

Sub-pathway: dUMP from dCTP (dUTP route)
Step 1 of 2: dCTP deaminase (EC 3.5.4.13). Genes: dcd (H2Z84_05250, A0A838YAJ2)
  dCTP + H2O + H(+) = dUTP + NH4(+) [RHEA:22680]
Step 2 of 2: dUTP diphosphatase (EC 3.6.1.23). Genes: dut (H2Z84_09595, A0A838Y5K9)
  dUTP + H2O = dUMP + diphosphate + H(+) [RHEA:10248]
